MapMan bin: Protein homeostasis > ubiquitin-proteasome system > ubiquitin-fold protein conjugation > CULLIN-based E3 ubiquitin ligase activities > CUL1-based/SCF E3 ubiquitin ligase complexes > TUBBY-like regulatory substrate adaptor activities > substrate adaptor *(TLP3)
Species: Solanum tuberosum
Database: MapMan bin assignment (Mercator4 v7, UniTato)
Identifier: 19.2.2.12.3.4.3
Parent bin: Protein homeostasis > ubiquitin-proteasome system > ubiquitin-fold protein conjugation > CULLIN-based E3 ubiquitin ligase activities > CUL1-based/SCF E3 ubiquitin ligase complexes > TUBBY-like regulatory substrate adaptor activities

Genes assigned to this bin (2):
- Soltu.DM.01G022580
- Soltu.DM.09G022900
